fatty acid β-oxidation II (peroxisome)

Organism: Zea mays HP301
Source: MaizeGDB_E2P2_HP301 E2P2 pathway table (computationally predicted pathway/genome database)

Reaction steps:
1. a 2,3,4-saturated fatty acid + coenzyme A + ATP => a 2,3,4-saturated fatty acyl CoA + diphosphate + AMP (EC 6.2.1; ACYLCOASYN-RXN)
   no enzyme is linked to this step in the database
2. a 2,3,4-saturated fatty acyl CoA + dioxygen => a (2E)-2-enoyl-CoA + hydrogen peroxide (EC 1.3.3.6; RXN-11026)
   enzyme: acyl-CoA oxidase, encoded by Zm00027ab017180, Zm00027ab083590, Zm00027ab110680, Zm00027ab124430, Zm00027ab149980, Zm00027ab169110, Zm00027ab172010, Zm00027ab264190, Zm00027ab287180, Zm00027ab373920, Zm00027ab380590, Zm00027ab384350
3. a (2E)-2-enoyl-CoA + H2O <=> a 2,3,4-saturated (3S)-3-hydroxyacyl-CoA (EC 4.2.1.17; ENOYL-COA-HYDRAT-RXN)
   enzyme: enoyl-CoA hydratase, encoded by Zm00027ab022950, Zm00027ab116780, Zm00027ab207230, Zm00027ab242010, Zm00027ab242070, Zm00027ab254040, Zm00027ab254050, Zm00027ab290940, Zm00027ab322950, Zm00027ab345460
4. a 2,3,4-saturated (3S)-3-hydroxyacyl-CoA + NAD+ <=> a 2,3,4-saturated 3-oxoacyl-CoA + NADH + H+ (EC 1.1.1.35; OHACYL-COA-DEHYDROG-RXN)
   enzyme: 3-hydroxyacyl-CoA dehydrogenase, encoded by Zm00027ab207230, Zm00027ab242010, Zm00027ab242070, Zm00027ab290940, Zm00027ab345460, Zm00027ab374240
5. a 2,3,4-saturated 3-oxoacyl-CoA + coenzyme A => a 2,3,4-saturated fatty acyl CoA + acetyl-CoA (EC 2.3.1.16; KETOACYLCOATHIOL-RXN)
   enzyme: acetyl-CoA C-acyltransferase, encoded by Zm00027ab060140, Zm00027ab094030, Zm00027ab177920, Zm00027ab226460, Zm00027ab263380, Zm00027ab338110

Genes (29): Zm00027ab017180, Zm00027ab083590, Zm00027ab110680, Zm00027ab124430, Zm00027ab149980, Zm00027ab169110, Zm00027ab172010, Zm00027ab264190, Zm00027ab287180, Zm00027ab373920, Zm00027ab380590, Zm00027ab384350, Zm00027ab022950, Zm00027ab116780, Zm00027ab207230, Zm00027ab242010, Zm00027ab242070, Zm00027ab254040, Zm00027ab254050, Zm00027ab290940, Zm00027ab322950, Zm00027ab345460, Zm00027ab374240, Zm00027ab060140, Zm00027ab094030, Zm00027ab177920, Zm00027ab226460, Zm00027ab263380, Zm00027ab338110

Identifier: PWY-5136
Synonyms: fatty acid β-oxidation II (plants)
Pathway class: Fatty Acid Degradation
Part of: superpathway of glyoxylate cycle and fatty acid degradation
Linked pathways: a (2E)-2-enoyl-CoA -> fatty acid β-oxidation III (unsaturated, odd number); a 2,3,4-saturated (3S)-3-hydroxyacyl-CoA -> unsaturated, even numbered fatty acid β-oxidation
Evidence in the reference record: computational

Summary (from the reference record of this pathway):
The major site for fatty acid β-oxidation in animal cells is the mitochondrion. In plant cells, on the other side, the major sites are the peroxisome and glyoxysome (a specialized peroxisome found only in germinating seeds). The mitochondrion is also active, but is most likely reponsible only for degradation of branched-chain fatty acids. Another major difference lies in the structure of the enzymes. In animal mitochondria each enzyme of β-oxidation is a separate soluble protein. In contrast, plant peroxisomes and glyoxysomes contain multifunctional proteins (MFP) that catalyze multiple steps of the pathway. The main biochemical difference between the animal and bacterial β-oxidation pathway (see fatty acid β-oxidation I (generic)) and the plant peroxisomal counterpart lies in the first step, which converts an acyl-CoA to a (2E)-2-enoyl-CoA. In bacteria or animal mitochondria, this reaction is catalyzed by acyl-CoA dehydrogenase. The electrons removed by the oxidation pass through the respiratory chain to oxygen, generating water as the final product. In plant peroxisomes, this reaction is catalyzed by short-chain acyl-CoA oxidase. The electrons pass directly to oxygen and produce hydrogen peroxide, which is immediately cleaved by peroxisomal catalases. It is still debated whether fatty acids are activated to acyl-CoAs prior or after their transportation into peroxisomes. Two peroxisomal acyl-CoA synthetases have been recently identified and characterized from Arabidopsis thaliana [PMID 12366803]. Both enzymes are able to activate the full spectrum of fatty acids naturally found in the seed, and both genes are strongly induced during seed germination. These observations suggest that the two peroxisomal enzymes are involved in the fatty acid β-oxidation pathway.
